Organism: Zygotorulaspora mrakii. Proteins placed by automatic annotation (unreviewed entries).

Sub-pathway: ergosterol from zymosterol
Step 1 of 5: sterol 24-C-methyltransferase (EC 2.1.1.41). Genes: HG535_0D04960 (A0A7H9B2S1)
  zymosterol + S-adenosyl-L-methionine = fecosterol + S-adenosyl-L-homocysteine + H(+) [RHEA:21128]

Not placed at a step:
Other members. Genes: HG535_0A06990 (A0A7H9AX98)

Pathway: ergosterol biosynthesis (steroid metabolism) in Zygotorulaspora mrakii.
